Organism: Ehrlichia muris AS145. Proteins placed by automatic annotation (unreviewed entries).

Member: phosphatidylglycerol--prolipoprotein diacylglyceryl transferase (EC 2.5.1.145). Genes: lgt (EMUR_04470, V9R9N0)
  L-cysteinyl-[prolipoprotein] + a 1,2-diacyl-sn-glycero-3-phospho-(1'-sn-glycerol) = an S-1,2-diacyl-sn-glyceryl-L-cysteinyl-[prolipoprotein] + sn-glycerol 1-phosphate + H(+) [RHEA:56712]

Pathway: lipoprotein biosynthesis (diacylglyceryl transfer) (protein modification) in Ehrlichia muris AS145.
